AMP biosynthesis via salvage pathway in Fusarium langsethiae

Class: Purine metabolism. Proteins placed by automatic annotation (unreviewed entries).

Sub-pathway: AMP from adenine
Step 1 of 1: adenine phosphoribosyltransferase (EC 2.4.2.7). Genes: FLAG1_02701 (A0A0M9F1X5)
  AMP + diphosphate = 5-phospho-alpha-D-ribose 1-diphosphate + adenine [RHEA:16609]

Sub-pathway: AMP from adenosine
Step 1 of 1: adenosine kinase (EC 2.7.1.20). Genes: FLAG1_00030 (A0A0M9F6I6)
  adenosine + ATP = AMP + ADP + H(+) [RHEA:20824]
